Clusters of the STRING functional association network
Organism: Klebsiella ornithinolytica

Mixed, incl. Histone-like DNA-binding protein, and Negative regulation of protein-containing complex disassembly: AJF70765.1, nfi, AJF71181.1, hupA, AJF75191.1, hfq, AJF72219.1, ihfB, ihfA, csrA
Translation regulation, and Negative regulation of protein-containing complex disassembly: hfq, AJF72219.1, ihfB, ihfA, csrA
Ribosome: rplQ, rpsD, AJF70546.1, AJF70547.1, secY, rplO, rpmD, rpsE, rplR, rplF, rpsH, rpsN, rplE, rplX, rplN, rpsQ, rpmC, rplP, rpsC, rplV, rpsS, rplB, rplW, rplD, rplC, rpsJ, tuf, fusA, rpsG, rpmG, rpmB, rpmE, tuf-2, rplK, rplA, rplJ, rplL, efp, rpsF, rpsR, rplI, rpsT, rpsB, tig, rpmE2, rpmJ, AJF72107.1, rplT, rpmI, fusA-2, rplY, rplS, rpsP, smpB, rpsU, AJF75075.1, rpmA, rplU, rpsI, rplM
Peptidyl-prolyl cis-trans isomerase, PpiC-type, and Thioesterase-like superfamily: ppiC_2, ppiC_1, hupB, ppiD, AJF71969.1, fadM
